Steroid biosynthesis - Paraburkholderia acidiphila
KEGG pathway pacp00100
Organism: Paraburkholderia acidiphila (Prokaryotes > Bacteria > Betaproteobacteria > Paraburkholderia)
Projected from a reference pathway through KEGG orthologs, so not all of it need apply to this organism.
Class: Metabolism > Lipid metabolism

Reactions
trans,trans-Farnesyl diphosphate => Presqualene diphosphate. 2 trans,trans-Farnesyl diphosphate <=> Diphosphate + Presqualene diphosphate (R00702, EC 2.5.1.21). Catalysed by farnesyl-diphosphate farnesyltransferase: FAZ97_17710.
Presqualene diphosphate => Squalene. Presqualene diphosphate + NADPH + H+ <=> Diphosphate + Squalene + NADP+ (R02872, EC 2.5.1.21). Catalysed by farnesyl-diphosphate farnesyltransferase: FAZ97_17710.
